Organism: Spirodela polyrhiza
Source: MapMan bin assignment (PLAZA 5.0)

Plastidial mRNA chaperone (1):
Spipo21G0017400

Plastidial mRNA factor (1):
Spipo8G0022900

Plastidial mRNA factor (1):
Spipo2G0099400

Plastidial mRNA factor (1):
Spipo8G0011400

Plastidial mRNA factor (2):
Spipo12G0055800, Spipo2G0095100

Plastidial transcript stability factor (1):
Spipo23G0031700

Plastidial transcript stability factor (1):
Spipo27G0015300

Plastidial factor (1):
Spipo8G0028000

Mitochondrial transcript stability factor (1):
Spipo9G0053800

Plastidial rRNA factor (1):
Spipo5G0062600

Plastidial factor (1):
Spipo2G0079600

MapMan bin: RNA processing > organelle machinery > post-transcriptional gene expression regulation
Identifier: 16.11.5
Parent bin: RNA processing > organelle machinery
Child terms with annotated genes: RNA processing > organelle machinery > post-transcriptional gene expression regulation > plastidial mRNA chaperone (RLSB/BSF) (1); RNA processing > organelle machinery > post-transcriptional gene expression regulation > plastidial mRNA processing factor (SOT5) (1); RNA processing > organelle machinery > post-transcriptional gene expression regulation > plastidial mRNA processing factor (DG1) (1); RNA processing > organelle machinery > post-transcriptional gene expression regulation > plastidial mRNA processing factor (CRP1) (1); RNA processing > organelle machinery > post-transcriptional gene expression regulation > plastidial mRNA processing factor (PPR10) (2); RNA processing > organelle machinery > post-transcriptional gene expression regulation > plastidial transcript stability factor (HCF152) (1); RNA processing > organelle machinery > post-transcriptional gene expression regulation > plastidial transcript stability factor (HCF107) (1); RNA processing > organelle machinery > post-transcriptional gene expression regulation > plastidial RNA processing factor (PPR287) (1); RNA processing > organelle machinery > post-transcriptional gene expression regulation > mitochondrial transcript stability factor (MTSF1) (1); RNA processing > organelle machinery > post-transcriptional gene expression regulation > plastidial rRNA processing factor (SOT1) (1); RNA processing > organelle machinery > post-transcriptional gene expression regulation > plastidial RNA processing factor (SVR7) (1)
